Pathway: Pyruvate metabolism - Paraburkholderia xenovorans LB400
KEGG pathway bxe00620
Organism: Paraburkholderia xenovorans LB400 (Prokaryotes > Bacteria > Betaproteobacteria > Paraburkholderia)
Genes are placed on KEGG's reference pathway by orthology. The organism may not use every step.
Class: Metabolism > Carbohydrate metabolism

## Pyruvate oxidation, pyruvate => acetyl-CoA (module M00307, complete in this genome)
(1) Pyruvate + Thiamin diphosphate => 2-(alpha-Hydroxyethyl)thiamine diphosphate. Pyruvate + Thiamin diphosphate <=> 2-(alpha-Hydroxyethyl)thiamine diphosphate + CO2 (R00014, EC 1.2.4.1). Catalysed by pyruvate dehydrogenase E1 component: Bxe_A1541, Bxe_A4472, Bxe_C1063.
(2) 2-(alpha-Hydroxyethyl)thiamine diphosphate + Enzyme N6-(lipoyl)lysine <=> [Dihydrolipoyllysine-residue acetyltransferase] S-acetyldihydrolipoyllysine + Thiamin diphosphate (R03270, EC 1.2.4.1). Catalysed by pyruvate dehydrogenase E1 component: Bxe_A1541, Bxe_A4472, Bxe_C1063.
(3) [Dihydrolipoyllysine-residue acetyltransferase] S-acetyldihydrolipoyllysine <=> Acetyl-CoA + Enzyme N6-(dihydrolipoyl)lysine. Acetyl-CoA + Enzyme N6-(dihydrolipoyl)lysine <=> CoA + [Dihydrolipoyllysine-residue acetyltransferase] S-acetyldihydrolipoyllysine (R02569, EC 2.3.1.12). Catalysed by pyruvate dehydrogenase E2 component (dihydrolipoyllysine-residue acetyltransferase): Bxe_A1542, Bxe_B0315, Bxe_C0854.
Alternative to steps 1-3: Pyruvate => Acetyl-CoA. Pyruvate + CoA + NAD+ <=> Acetyl-CoA + CO2 + NADH + H+ (R00209, EC 1.2.1.104). Catalysed by pyruvate dehydrogenase E1 component: Bxe_A1541, Bxe_A4472, Bxe_C1063; dihydrolipoyl dehydrogenase: Bxe_A1543, Bxe_A2810, Bxe_B0582, Bxe_C0853; pyruvate dehydrogenase E2 component (dihydrolipoyllysine-residue acetyltransferase): Bxe_A1542, Bxe_B0315, Bxe_C0854.
(4) Enzyme N6-(dihydrolipoyl)lysine <=> Enzyme N6-(lipoyl)lysine. Enzyme N6-(dihydrolipoyl)lysine + NAD+ <=> Enzyme N6-(lipoyl)lysine + NADH + H+ (R07618, EC 1.8.1.4). Catalysed by dihydrolipoyl dehydrogenase: Bxe_A1543, Bxe_A2810, Bxe_B0582, Bxe_C0853.

## Phosphate acetyltransferase-acetate kinase pathway, acetyl-CoA => acetate (module M00579, complete in this genome)
(1) Acetyl-CoA <=> Acetyl phosphate. Acetyl-CoA + Orthophosphate <=> CoA + Acetyl phosphate (R00230, EC 2.3.1.8). Catalysed by phosphate acetyltransferase: Bxe_B0357, pta (Bxe_B0690), Bxe_C0052.
(2) Acetyl phosphate <=> Acetate. ATP + Acetate <=> ADP + Acetyl phosphate (R00315, EC 2.7.2.1). Catalysed by acetate kinase: Bxe_B0356, Bxe_B1346, Bxe_C0051.

## CAM (Crassulacean acid metabolism), dark (module M00168, complete in this genome)
(1) Phosphoenolpyruvate + CO2 => Oxaloacetate. Orthophosphate + Oxaloacetate <=> H2O + Phosphoenolpyruvate + CO2 (R00345, EC 4.1.1.31). Catalysed by phosphoenolpyruvate carboxylase: Bxe_A3412.
(2) Oxaloacetate <=> (S)-Malate. (S)-Malate + NAD+ <=> Oxaloacetate + NADH + H+ (R00342, EC 1.1.1.37). Catalysed by malate dehydrogenase: Bxe_B2898.

## CAM (Crassulacean acid metabolism), light (module M00169, complete in this genome)
(1) (S)-Malate <=> Pyruvate + CO2. (S)-Malate + NADP+ <=> Pyruvate + CO2 + NADPH + H+ (R00216, EC 1.1.1.40). Catalysed by malate dehydrogenase (oxaloacetate-decarboxylating)(NADP+): Bxe_A0283, Bxe_A0557, Bxe_A3355.
(2) Pyruvate <=> Phosphoenolpyruvate. ATP + Pyruvate + Orthophosphate <=> AMP + Phosphoenolpyruvate + Diphosphate (R00206, EC 2.7.9.1). Catalysed by pyruvate, orthophosphate dikinase: Bxe_B2644.

## Further reactions
Pyruvate <=> Phosphoenolpyruvate. ATP + Pyruvate + H2O <=> AMP + Phosphoenolpyruvate + Orthophosphate (R00199, EC 2.7.9.2). Catalysed by pyruvate, water dikinase: Bxe_A1699.
Phosphoenolpyruvate => Pyruvate. ATP + Pyruvate <=> ADP + Phosphoenolpyruvate (R00200, EC 2.7.1.40). Catalysed by pyruvate kinase: Bxe_A0690.
Acetyl phosphate => Acetate. Acetyl phosphate + H2O <=> Acetate + Orthophosphate (R00317, EC 3.6.1.7). Catalysed by acylphosphatase: Bxe_B0023.
Acetate <=> Acetyl adenylate. ATP + Acetate <=> Diphosphate + Acetyl adenylate (R00316, EC 6.2.1.1). Catalysed by acetyl-CoA synthetase: Bxe_A1395, Bxe_A1862, Bxe_A2769, Bxe_A3113, Bxe_A3573, Bxe_B1085.
Acetyl adenylate <=> Acetyl-CoA. Acetyl adenylate + CoA <=> AMP + Acetyl-CoA (R00236, EC 6.2.1.1). Catalysed by acetyl-CoA synthetase: Bxe_A1395, Bxe_A1862, Bxe_A2769, Bxe_A3113, Bxe_A3573, Bxe_B1085.
Acetyl-CoA => Acetoacetyl-CoA. 2 Acetyl-CoA <=> CoA + Acetoacetyl-CoA (R00238, EC 2.3.1.9). Catalysed by acetyl-CoA C-acetyltransferase: Bxe_A2335, Bxe_A2342, Bxe_A2763, Bxe_A2777, Bxe_A4255, Bxe_B0377, Bxe_B0739, Bxe_C0281, Bxe_C0332, Bxe_C0574, Bxe_C0915.
Acetyl-CoA => (R)-2-Hydroxybutane-1,2,4-tricarboxylate. Acetyl-CoA + H2O + 2-Oxoglutarate <=> (R)-2-Hydroxybutane-1,2,4-tricarboxylate + CoA (R00271, EC 2.3.3.14). Catalysed by homocitrate synthase NifV: Bxe_B1438.
Acetyl-CoA => (S)-Malate. (S)-Malate + CoA <=> Acetyl-CoA + H2O + Glyoxylate (R00472, EC 2.3.3.9). Catalysed by malate synthase: Bxe_A1647, Bxe_A2223.
Oxaloacetate => Pyruvate. Oxaloacetate <=> Pyruvate + CO2 (R00217, EC 4.1.1.112). Catalysed by oxaloacetate decarboxylase: Bxe_B2147.
Pyruvate => Acetate. Pyruvate + Ubiquinone + H2O <=> Acetate + Ubiquinol + CO2 (R03145, EC 1.2.5.1). Catalysed by pyruvate dehydrogenase (quinone): Bxe_A1836, Bxe_B2374, Bxe_C1284.
Acetate <=> Acetyl-CoA. Succinyl-CoA + Acetate <=> Acetyl-CoA + Succinate (R10343, EC 2.8.3.18). Catalysed by succinyl-CoA:acetate CoA-transferase: Bxe_B0292, Bxe_B0397, Bxe_B1860.
Acetyl-CoA => Malonyl-CoA. ATP + Acetyl-CoA + HCO3- <=> ADP + Orthophosphate + Malonyl-CoA (R00742, EC 6.4.1.2). Catalysed by acetyl-CoA carboxylase, biotin carboxylase subunit: Bxe_A0531; acetyl-CoA carboxylase carboxyl transferase subunit alpha: Bxe_A1628; acetyl-CoA carboxylase carboxyl transferase subunit beta: Bxe_B2878; acetyl-CoA carboxylase biotin carboxyl carrier protein: Bxe_A0532.
Acetyl-CoA => alpha-Isopropylmalate. alpha-Isopropylmalate + CoA <=> Acetyl-CoA + 3-Methyl-2-oxobutanoic acid + H2O (R01213, EC 2.3.3.13). Catalysed by 2-isopropylmalate synthase: Bxe_A1435, Bxe_A3225.
Pyruvate <=> (R)-Lactate. (R)-Lactate + Quinone <=> Pyruvate + Hydroquinone (R11591, EC 1.1.5.12). Catalysed by D-lactate dehydrogenase (quinone): Bxe_B2160.
(R)-Lactate => Pyruvate. (R)-Lactate + 2 Ferricytochrome c <=> Pyruvate + 2 Ferrocytochrome c + 2 H+ (R00197, EC 1.1.2.4). Catalysed by D-lactate dehydrogenase (cytochrome): Bxe_A3977.
(R)-Lactate <=> Pyruvate. (R)-Lactate + NAD+ <=> Pyruvate + NADH + H+ (R00704, EC 1.1.1.28). Catalysed by D-lactate dehydrogenase (quinone): Bxe_B2160; D-lactate dehydrogenase: Bxe_A3894.
Phosphoenolpyruvate => Pyruvate. Nucleoside triphosphate + Pyruvate <=> NDP + Phosphoenolpyruvate (R02320, EC 2.7.1.40). Catalysed by pyruvate kinase: Bxe_A0690.
Oxaloacetate <=> Phosphoenolpyruvate. GTP + Oxaloacetate <=> GDP + Phosphoenolpyruvate + CO2 (R00431, EC 4.1.1.32). Catalysed by phosphoenolpyruvate carboxykinase (GTP): Bxe_A4422.
Oxaloacetate <=> Phosphoenolpyruvate. ITP + Oxaloacetate <=> IDP + Phosphoenolpyruvate + CO2 (R00726, EC 4.1.1.32). Catalysed by phosphoenolpyruvate carboxykinase (GTP): Bxe_A4422.
(S)-Malate <=> Fumarate. (S)-Malate <=> Fumarate + H2O (R01082, EC 4.2.1.2). Catalysed by fumarate hydratase, class I: Bxe_A3136; fumarate hydratase, class II: Bxe_A1038.
(S)-Lactate => Pyruvate. (S)-Lactate + 2 Ferricytochrome c <=> Pyruvate + 2 Ferrocytochrome c + 2 H+ (R00196, EC 1.1.2.3). Catalysed by L-lactate dehydrogenase (cytochrome): Bxe_A2428, Bxe_A3368, Bxe_C0228.
Ethanol <=> Acetaldehyde. Ethanol + NADP+ <=> Acetaldehyde + NADPH + H+ (R00746, EC 1.1.1.2). Catalysed by alcohol dehydrogenase (NADP+): Bxe_B1754.
Acetaldehyde <=> Acetyl-CoA. Acetaldehyde + CoA + NAD+ <=> Acetyl-CoA + NADH + H+ (R00228, EC 1.2.1.10). Catalysed by acetaldehyde dehydrogenase: amnH (Bxe_A1151), Bxe_A3547, Bxe_B2326; acetaldehyde/propanal dehydrogenase: bphJ (Bxe_C1188).
Acetaldehyde <=> Acetate. Acetaldehyde + NAD+ + H2O <=> Acetate + NADH + H+ (R00710, EC 1.2.1.3). Catalysed by aldehyde dehydrogenase (NAD+): Bxe_A1944, Bxe_A3401, Bxe_A3599, Bxe_B0975, Bxe_B1400, Bxe_B1492, Bxe_B2149, Bxe_B2260, Bxe_B2718, Bxe_C0773, Bxe_C1274; alcohol / (R,R)-butanediol / aldehyde dehydrogenase: Bxe_C1356.
Acetaldehyde <=> Acetate. Acetaldehyde + NADP+ + H2O <=> Acetate + NADPH + H+ (R00711, EC 1.2.1.-). Catalysed by aldehyde dehydrogenase: Bxe_A4441, Bxe_B0305.
Ethanol <=> Acetaldehyde. Ethanol + NAD+ <=> Acetaldehyde + NADH + H+ (R00754, EC 1.1.1.1). Catalysed by S-(hydroxymethyl)glutathione dehydrogenase / alcohol dehydrogenase: flhA (Bxe_A0713); alcohol dehydrogenase, propanol-preferring: Bxe_A1844, Bxe_A1872, Bxe_C0527; alcohol / (R,R)-butanediol / aldehyde dehydrogenase: Bxe_C1356.
(R)-S-Lactoylglutathione => (R)-Lactate. (R)-S-Lactoylglutathione + H2O <=> Glutathione + (R)-Lactate (R01736, EC 3.1.2.6). Catalysed by hydroxyacylglutathione hydrolase: Bxe_A1253, Bxe_A4317.
(R)-Lactaldehyde <=> Methylglyoxal. (R)-Lactaldehyde + NAD+ <=> Methylglyoxal + NADH + H+ (R02527, EC 1.1.1.79). Catalysed by glyoxylate/hydroxypyruvate reductase: Bxe_A4269, Bxe_B1490, Bxe_B1979, Bxe_C0770.
(R)-S-Lactoylglutathione <=> Methylglyoxal. (R)-S-Lactoylglutathione <=> Glutathione + Methylglyoxal (R02530, EC 4.4.1.5). Catalysed by lactoylglutathione lyase: Bxe_A1399, Bxe_A2048, Bxe_A4018.
Ethanol <=> Acetaldehyde. Ethanol + 2 Ferricytochrome c <=> 2 Ferrocytochrome c + Acetaldehyde + 2 H+ (R05198, EC 1.1.2.8). Catalysed by alcohol dehydrogenase (cytochrome c): Bxe_B0306.

## Other genes on the map
Bxe_A1055: Putative 2-ketogluconate reductase [K00090; EC 1.1.1.79, 1.1.1.81, 1.1.1.215]
Bxe_A1982: Putative 2-ketogluconate 6-phosphate reductase, TkrA [K00090; EC 1.1.1.79, 1.1.1.81, 1.1.1.215]
Bxe_B0107: L-lactate dehydrogenase (quinone) [K29125; EC 1.1.5.15]

## Compounds on the reference map, across all species
Pyruvate; Acetyl-CoA; Acetate; Oxaloacetate; Succinate; Formate; Thiamin diphosphate; Phosphoenolpyruvate; Malonyl-CoA; Acetaldehyde; Fumarate; (S)-Malate; (S)-Lactate; Acetyl phosphate; (R)-Lactate; Acetoacetyl-CoA; (S)-Lactaldehyde; Ethanol; Methylglyoxal; (R)-Lactaldehyde; (R)-2-Hydroxybutane-1,2,4-tricarboxylate; (R)-2-Ethylmalate; alpha-Isopropylmalate; Acetylenedicarboxylate; (R)-S-Lactoylglutathione; 2-Hydroxyethylenedicarboxylate; 2-(alpha-Hydroxyethyl)thiamine diphosphate; Acetyl adenylate; 2-Propylmalate; Enzyme N6-(lipoyl)lysine; Enzyme N6-(dihydrolipoyl)lysine; [Dihydrolipoyllysine-residue acetyltransferase] S-acetyldihydrolipoyllysine

## Modules complete in this genome
Phosphate acetyltransferase-acetate kinase pathway, acetyl-CoA => acetate (M00579)
CAM (Crassulacean acid metabolism), dark (M00168)
Pyruvate oxidation, pyruvate => acetyl-CoA (M00307)
CAM (Crassulacean acid metabolism), light (M00169)

## Related pathways
Glycolysis / Gluconeogenesis; Citrate cycle (TCA cycle); Fatty acid biosynthesis; Alanine, aspartate and glutamate metabolism; Glycine, serine and threonine metabolism; Valine, leucine and isoleucine biosynthesis; Lysine biosynthesis; Glyoxylate and dicarboxylate metabolism; Propanoate metabolism; Butanoate metabolism; Nicotinate and nicotinamide metabolism
